Cholesterol biosynthesis in Rissa tridactyla

Class: Steroid biosynthesis. Proteins placed by automatic annotation (unreviewed entries).

Member: Delta(14)-sterol reductase (EC 1.3.1.70). Genes: Lbr (RISTRI_R06009, A0A7L3T6Y6)
  4,4-dimethyl-5alpha-cholesta-8,24-dien-3beta-ol + NADP(+) = 4,4-dimethyl-5alpha-cholesta-8,14,24-trien-3beta-ol + NADPH + H(+) [RHEA:18561]
  5alpha-cholest-8,14-dien-3beta-ol + NADPH + H(+) = 5alpha-cholest-8-en-3beta-ol + NADP(+) [RHEA:46456]
  4,4-dimethyl-8,14-cholestadien-3beta-ol + NADPH + H(+) = 4,4-dimethyl-5alpha-cholest-8-en-3beta-ol + NADP(+) [RHEA:46812]
Member: diphosphomevalonate decarboxylase (EC 4.1.1.33). Genes: Mvd (RISTRI_R13060, A0A7L3T0R9)
  (R)-5-diphosphomevalonate + ATP = isopentenyl diphosphate + ADP + CO2 + phosphate [RHEA:23732]
Member: 7-dehydrocholesterol reductase (EC 1.3.1.21). Genes: Dhcr7 (RISTRI_R00071, A0A7L3TK99)
  cholesterol + NADP(+) = 7-dehydrocholesterol + NADPH + H(+) [RHEA:23984]
  7-dehydrodesmosterol + NADPH + H(+) = desmosterol + NADP(+) [RHEA:46740]
